MapMan bin: Cytoskeleton organisation > microtubular network > Kinesin microtubule-based motor protein activities > motor protein (Kinesin-10)
Species: Asparagus officinalis
Database: MapMan bin assignment (PLAZA 5.0)
Identifier: 20.1.3.9
Parent bin: Cytoskeleton organisation > microtubular network > Kinesin microtubule-based motor protein activities

Genes assigned to this bin (4):
evm.TU.AsparagusV1_02.126.V1.1, evm.TU.AsparagusV1_Unassigned.82.V1.1, evm.TU.AsparagusV1_07.2109.V1.1, evm.TU.AsparagusV1_01.731.V1.1
